Amino sugar and nucleotide sugar metabolism - Bdellovibrio bacteriopascens
KEGG pathway bdv00520
Organism: Bdellovibrio bacteriopascens (Prokaryotes > Bacteria > Bdellovibrionota > Bdellovibrio)
The steps and any description are KEGG's general ones. This genome's genes are matched to them by orthology.
Only part of this genome's gene assignments is listed here.
Class: Metabolism > Glycan biosynthesis and metabolism

[UDP-GlcNAc biosynthesis, prokaryotes, Fru-6P => UDP-GlcNAc (module M00909, complete in this genome)]
1) D-Fructose 6-phosphate => D-Glucosamine 6-phosphate. Reaction R00768.
2) D-Glucosamine 6-phosphate <=> alpha-D-Glucosamine 1-phosphate. Reaction R02060.
3) alpha-D-Glucosamine 1-phosphate => N-Acetyl-alpha-D-glucosamine 1-phosphate. Acetyl-CoA + alpha-D-Glucosamine 1-phosphate <=> CoA + N-Acetyl-alpha-D-glucosamine 1-phosphate (R05332, EC 2.3.1.157). Catalysed by bifunctional UDP-N-acetylglucosamine pyrophosphorylase / glucosamine-1-phosphate N-acetyltransferase: glmU (QJS83_00865).
4) N-Acetyl-alpha-D-glucosamine 1-phosphate => UDP-N-acetyl-alpha-D-glucosamine. UTP + N-Acetyl-alpha-D-glucosamine 1-phosphate <=> Diphosphate + UDP-N-acetyl-alpha-D-glucosamine (R00416, EC 2.7.7.23). Catalysed by bifunctional UDP-N-acetylglucosamine pyrophosphorylase / glucosamine-1-phosphate N-acetyltransferase: glmU.

[Modules complete in this genome]
- UDP-GlcNAc biosynthesis, prokaryotes, Fru-6P => UDP-GlcNAc (M00909)
- UDP-MurNAc biosynthesis, Fru-6P => UDP-MurNAc (M00995)
